MapMan bin: RNA processing > RNA modification > mRNA methylation > adenosine N6-methylation
Species: Saccharum spontaneum
Database: MapMan bin assignment (PLAZA 5.0)
Identifier: 16.5.8.1
Parent bin: RNA processing > RNA modification > mRNA methylation
Child terms with annotated genes: RNA processing > RNA modification > mRNA methylation > adenosine N6-methylation > adenosine N6-methyltransferase complex (11); RNA processing > RNA modification > mRNA methylation > adenosine N6-methylation > E3 ubiquitin ligase (HAKAI) (4)

RNA processing > RNA modification > mRNA methylation > adenosine N6-methylation > adenosine N6-methyltransferase complex (11):
- Sspon.01G0021780-1A
- Sspon.04G0023710-2D
- Sspon.01G0002790-3C
- Sspon.01G0002790-1P
- Sspon.01G0021780-2C
- Sspon.04G0006560-1A
- Sspon.04G0023710-1B
- Sspon.04G0023700-1B
- Sspon.01G0002790-1A
- Sspon.04G0029170-1B
- Sspon.01G0002790-2B

RNA processing > RNA modification > mRNA methylation > adenosine N6-methylation > E3 ubiquitin ligase (HAKAI) (4):
- Sspon.01G0020130-1A
- Sspon.01G0020130-2B
- Sspon.01G0020130-3C
- Sspon.01G0020130-4D
